Organism: Glycine soja
Source: PlantRegMap (part 5 of 5)
Method: promoter scan with the factor's binding motif, no further support

Genes with the motif in their promoter, continued:
glysoja_011708 glysoja_011863 glysoja_006326 glysoja_029744 glysoja_025482 glysoja_023157 glysoja_045864 glysoja_029985 glysoja_033423 glysoja_031208 glysoja_007024 glysoja_004648 glysoja_035192 glysoja_023085 glysoja_044324 glysoja_024119 glysoja_008646 glysoja_018995 glysoja_033803 glysoja_003807 glysoja_034949 glysoja_009845 glysoja_019017 glysoja_025393 glysoja_025673
glysoja_011652 glysoja_015588 glysoja_012226 glysoja_048363 glysoja_035772 glysoja_036193 glysoja_008822 glysoja_011605 glysoja_028457 glysoja_046522 glysoja_043966 glysoja_017602 glysoja_017322 glysoja_019029 glysoja_016197 glysoja_019900 glysoja_038392 glysoja_046258 glysoja_043672 glysoja_005806 glysoja_016549 glysoja_021094 glysoja_007692 glysoja_001513 glysoja_026082
glysoja_013603 glysoja_018454 glysoja_046088 glysoja_032917 glysoja_016358 glysoja_036180 glysoja_040574 glysoja_041523 glysoja_018331 glysoja_044560 glysoja_015456 glysoja_013871 glysoja_023021 glysoja_047898 glysoja_000621 glysoja_046196 glysoja_048137 glysoja_015225 glysoja_045194 glysoja_024297 glysoja_010546 glysoja_032908 glysoja_024648 glysoja_043185 glysoja_025730
glysoja_033359 glysoja_010040 glysoja_002605 glysoja_027952 glysoja_016308 glysoja_005287 glysoja_007949 glysoja_006112 glysoja_004606 glysoja_011661 glysoja_004402 glysoja_025434 glysoja_014585 glysoja_032099 glysoja_043688 glysoja_022882 glysoja_022890 glysoja_027156 glysoja_046157 glysoja_017231 glysoja_037924 glysoja_021756 glysoja_010826 glysoja_036637 glysoja_000156
glysoja_007459 glysoja_031701 glysoja_043171 glysoja_036476 glysoja_029016 glysoja_040079 glysoja_032401 glysoja_038732 glysoja_045054 glysoja_008486 glysoja_001448 glysoja_022696 glysoja_033731 glysoja_048542 glysoja_005464 glysoja_032538 glysoja_041599 glysoja_042197 glysoja_030610 glysoja_023719 glysoja_035112 glysoja_041882 glysoja_004583 glysoja_003510 glysoja_024587
glysoja_005948 glysoja_022160 glysoja_026939 glysoja_003478 glysoja_043093 glysoja_008938 glysoja_026328 glysoja_024382 glysoja_032219 glysoja_040159 glysoja_042311 glysoja_035998 glysoja_012653 glysoja_046082 glysoja_046253 glysoja_031240 glysoja_009474 glysoja_040675 glysoja_012746 glysoja_038326 glysoja_038920 glysoja_008043 glysoja_010591 glysoja_002787 glysoja_020919
glysoja_032381 glysoja_038887 glysoja_031128 glysoja_009842 glysoja_018440 glysoja_042350 glysoja_009602 glysoja_043440 glysoja_005249 glysoja_047341 glysoja_013333 glysoja_048005 glysoja_024960 glysoja_030393 glysoja_016864 glysoja_023810 glysoja_012827 glysoja_021217 glysoja_048943 glysoja_045262 glysoja_014707 glysoja_008388 glysoja_030346 glysoja_044154 glysoja_004666
glysoja_029184 glysoja_001604 glysoja_003668 glysoja_003520 glysoja_025824 glysoja_033455 glysoja_031158 glysoja_031787 glysoja_049622 glysoja_040960 glysoja_003208 glysoja_041199 glysoja_023718 glysoja_015785 glysoja_025736 glysoja_000539 glysoja_044788 glysoja_037860 glysoja_030650 glysoja_010732 glysoja_004283 glysoja_040076 glysoja_024916 glysoja_002484 glysoja_041628
glysoja_017834 glysoja_010507 glysoja_031489 glysoja_045818 glysoja_004856 glysoja_002772 glysoja_006543 glysoja_001014 glysoja_040270 glysoja_034329 glysoja_045391 glysoja_003096 glysoja_038700 glysoja_018433 glysoja_024598 glysoja_036203 glysoja_000867 glysoja_032628 glysoja_045690 glysoja_007385 glysoja_001261 glysoja_006054 glysoja_000780 glysoja_000014 glysoja_045341
glysoja_044759 glysoja_035318 glysoja_034991 glysoja_019525 glysoja_049018 glysoja_039091 glysoja_035218 glysoja_029662 glysoja_036923 glysoja_037433 glysoja_039454 glysoja_022240 glysoja_022428 glysoja_045075 glysoja_026447 glysoja_014145 glysoja_004522 glysoja_011849 glysoja_005008 glysoja_001780 glysoja_047282 glysoja_014172 glysoja_004319 glysoja_036266 glysoja_038546
glysoja_026879 glysoja_026544 glysoja_046604 glysoja_038820 glysoja_006482 glysoja_013823 glysoja_027531 glysoja_007980 glysoja_048245 glysoja_014480 glysoja_048875 glysoja_046034 glysoja_027378 glysoja_016938 glysoja_008458 glysoja_009158 glysoja_043667 glysoja_050003 glysoja_040168 glysoja_017608 glysoja_010220 glysoja_039715 glysoja_046220 glysoja_000358 glysoja_017768
glysoja_047500 glysoja_028724 glysoja_008197 glysoja_040939 glysoja_029010 glysoja_043498 glysoja_021750 glysoja_004851 glysoja_034981 glysoja_037086 glysoja_039759 glysoja_002453 glysoja_006007 glysoja_021803 glysoja_032587 glysoja_033155 glysoja_002358 glysoja_047959 glysoja_043805 glysoja_026629 glysoja_037160 glysoja_016940 glysoja_026166 glysoja_029401 glysoja_033358
glysoja_027158 glysoja_029495 glysoja_021180 glysoja_031172 glysoja_029069 glysoja_011937 glysoja_005720 glysoja_014477 glysoja_048922 glysoja_005569 glysoja_026046 glysoja_040750 glysoja_040713 glysoja_018473 glysoja_044881 glysoja_030964 glysoja_018493 glysoja_000259 glysoja_022369 glysoja_015130 glysoja_027380 glysoja_027948 glysoja_018305 glysoja_016465 glysoja_030072
glysoja_007847 glysoja_006487 glysoja_001199 glysoja_041640 glysoja_001164 glysoja_034885 glysoja_000162 glysoja_023152 glysoja_018177 glysoja_018574 glysoja_018455 glysoja_020086 glysoja_009611 glysoja_030644 glysoja_022645 glysoja_005626 glysoja_018875 glysoja_021725 glysoja_031659 glysoja_019323 glysoja_001871 glysoja_000037 glysoja_024742 glysoja_000567 glysoja_048152
glysoja_001533 glysoja_014284 glysoja_028379 glysoja_040866 glysoja_041356 glysoja_047128 glysoja_009441 glysoja_026659 glysoja_031671 glysoja_010609 glysoja_009663 glysoja_008894 glysoja_005411 glysoja_021119 glysoja_044876 glysoja_000013 glysoja_041330 glysoja_005374 glysoja_001629 glysoja_015271 glysoja_022720 glysoja_015032 glysoja_039586 glysoja_023551 glysoja_014624
glysoja_016412 glysoja_018602 glysoja_014605 glysoja_021386 glysoja_033937 glysoja_048779 glysoja_005818 glysoja_044137 glysoja_022096 glysoja_030625 glysoja_016644 glysoja_048249 glysoja_016244 glysoja_008852 glysoja_019276 glysoja_027805 glysoja_031251 glysoja_033207 glysoja_016934 glysoja_033889 glysoja_046738 glysoja_037059 glysoja_016516 glysoja_021564 glysoja_013358
glysoja_020527 glysoja_025278 glysoja_022124 glysoja_035946 glysoja_011942 glysoja_030633 glysoja_023221 glysoja_041763 glysoja_028153 glysoja_015124 glysoja_001177 glysoja_041334 glysoja_003734 glysoja_030401 glysoja_005808 glysoja_021683 glysoja_000553 glysoja_024376 glysoja_045084 glysoja_002164 glysoja_015796 glysoja_025380 glysoja_020649 glysoja_004785 glysoja_015392
glysoja_044818 glysoja_001917 glysoja_027601 glysoja_037880 glysoja_013336 glysoja_009049 glysoja_009792 glysoja_038231 glysoja_031297 glysoja_036734 glysoja_022999 glysoja_016060 glysoja_033249 glysoja_003984 glysoja_034607 glysoja_033515 glysoja_025827 glysoja_016858 glysoja_017053 glysoja_049647 glysoja_041748 glysoja_020712 glysoja_018660 glysoja_031063 glysoja_032456
glysoja_015568 glysoja_005876 glysoja_010806 glysoja_050141 glysoja_025975 glysoja_035575 glysoja_030983 glysoja_004652 glysoja_036399 glysoja_041205 glysoja_024915 glysoja_040026 glysoja_044464 glysoja_049590 glysoja_007160 glysoja_000970 glysoja_006419 glysoja_020242 glysoja_046068 glysoja_013870 glysoja_035076 glysoja_022360 glysoja_037445 glysoja_021283 glysoja_017546
glysoja_039943 glysoja_046760 glysoja_049948 glysoja_028619 glysoja_014190 glysoja_049016 glysoja_000347 glysoja_003449 glysoja_002158 glysoja_018569 glysoja_006392 glysoja_048704 glysoja_048982 glysoja_033061 glysoja_031761 glysoja_034153 glysoja_009891 glysoja_047314 glysoja_036757 glysoja_041884 glysoja_049688 glysoja_028124 glysoja_031697 glysoja_013404 glysoja_021832
glysoja_031542 glysoja_045395 glysoja_036943 glysoja_010918 glysoja_009685 glysoja_012316 glysoja_013200 glysoja_044334 glysoja_020155 glysoja_044446 glysoja_037202 glysoja_043979 glysoja_009017 glysoja_031259 glysoja_000608 glysoja_026198 glysoja_008577 glysoja_012857 glysoja_033198 glysoja_027537 glysoja_019433 glysoja_003014 glysoja_026078 glysoja_047089 glysoja_015282
glysoja_027362 glysoja_040848 glysoja_043076 glysoja_031264 glysoja_000327 glysoja_012178 glysoja_037702 glysoja_012182 glysoja_014055 glysoja_039532 glysoja_030142 glysoja_004697 glysoja_026604 glysoja_042425 glysoja_013517 glysoja_041729 glysoja_025694 glysoja_027106 glysoja_032389 glysoja_030756 glysoja_038819 glysoja_015619 glysoja_045465 glysoja_009235 glysoja_020874
glysoja_008483 glysoja_021079 glysoja_011095 glysoja_007095 glysoja_038958 glysoja_044687 glysoja_034132 glysoja_008400 glysoja_016690 glysoja_027079 glysoja_021025 glysoja_035037 glysoja_031104 glysoja_013670 glysoja_038228 glysoja_050355 glysoja_017877 glysoja_010078 glysoja_029472 glysoja_001025 glysoja_005192 glysoja_011134 glysoja_002354 glysoja_046100 glysoja_004441
glysoja_013036 glysoja_014644 glysoja_027343 glysoja_011476 glysoja_005325 glysoja_008991 glysoja_041292 glysoja_006917 glysoja_036487 glysoja_043511 glysoja_015526 glysoja_017099 glysoja_032529 glysoja_024430 glysoja_034271 glysoja_040301 glysoja_034393 glysoja_020455 glysoja_022488 glysoja_027176 glysoja_012571 glysoja_035907 glysoja_028559 glysoja_006171 glysoja_013464
glysoja_033829 glysoja_020083 glysoja_001928 glysoja_035325 glysoja_010080 glysoja_040015 glysoja_021316 glysoja_024127 glysoja_040942 glysoja_041413 glysoja_029630 glysoja_020206 glysoja_014121 glysoja_045871 glysoja_012754 glysoja_011814 glysoja_014693 glysoja_024008 glysoja_044617 glysoja_004166 glysoja_019540 glysoja_000319 glysoja_026225 glysoja_002535 glysoja_004112
glysoja_029512 glysoja_013301 glysoja_028636 glysoja_041920 glysoja_046052 glysoja_043207 glysoja_012243 glysoja_028734 glysoja_006736 glysoja_023431 glysoja_006718 glysoja_033539 glysoja_020266 glysoja_047947 glysoja_012855 glysoja_044938 glysoja_022010 glysoja_021741 glysoja_033613 glysoja_049843 glysoja_002794 glysoja_011910 glysoja_025253 glysoja_037787 glysoja_002135
glysoja_013886 glysoja_014876 glysoja_008844 glysoja_003391 glysoja_021427 glysoja_005211 glysoja_032702 glysoja_003182 glysoja_008634 glysoja_019748 glysoja_047809 glysoja_032863 glysoja_027247 glysoja_026401 glysoja_034121 glysoja_016931 glysoja_027757 glysoja_007668 glysoja_013819 glysoja_009626 glysoja_046675 glysoja_015292 glysoja_009270 glysoja_042473 glysoja_034193
glysoja_041320 glysoja_034058 glysoja_005127 glysoja_049674 glysoja_000439 glysoja_014649 glysoja_027677 glysoja_013770 glysoja_046867 glysoja_006433 glysoja_016610 glysoja_015063 glysoja_029423 glysoja_031980 glysoja_007707 glysoja_021545 glysoja_024100 glysoja_022034 glysoja_004632 glysoja_019688 glysoja_044150 glysoja_047275 glysoja_032139 glysoja_036636 glysoja_034495
glysoja_023636 glysoja_023116 glysoja_022679 glysoja_011458 glysoja_015000 glysoja_021014 glysoja_028690 glysoja_048512 glysoja_037629 glysoja_049835 glysoja_004432 glysoja_014494 glysoja_047490 glysoja_005456 glysoja_020859 glysoja_014771 glysoja_020817 glysoja_026523 glysoja_049608 glysoja_008461 glysoja_007945 glysoja_039313 glysoja_012029 glysoja_028631 glysoja_043933
glysoja_031512 glysoja_020693 glysoja_015278 glysoja_014901 glysoja_002204 glysoja_017276 glysoja_022183 glysoja_032233 glysoja_007025 glysoja_023023 glysoja_022956 glysoja_038884 glysoja_017982 glysoja_010059 glysoja_028072 glysoja_012495 glysoja_016547 glysoja_017615 glysoja_044733 glysoja_045985 glysoja_046095 glysoja_048106 glysoja_032263 glysoja_048607 glysoja_015324
glysoja_047251 glysoja_012051 glysoja_045027 glysoja_003513 glysoja_029883 glysoja_007230 glysoja_036362 glysoja_014662 glysoja_017218 glysoja_002879 glysoja_013674 glysoja_019944 glysoja_031496 glysoja_008525 glysoja_000880 glysoja_005391 glysoja_028471 glysoja_006275 glysoja_014150 glysoja_004382 glysoja_040232 glysoja_044232 glysoja_003411 glysoja_045496 glysoja_016444
glysoja_020879 glysoja_003232 glysoja_001234 glysoja_042895 glysoja_004453 glysoja_023022 glysoja_014948 glysoja_044542 glysoja_034071 glysoja_007069 glysoja_011047 glysoja_014313 glysoja_023584 glysoja_022787 glysoja_006410 glysoja_021091 glysoja_036093 glysoja_014995 glysoja_041617 glysoja_045763 glysoja_017538 glysoja_040902 glysoja_007354 glysoja_034159 glysoja_030796
glysoja_030547 glysoja_007478 glysoja_013148 glysoja_013108 glysoja_048049 glysoja_032320 glysoja_018459 glysoja_046315 glysoja_029851 glysoja_038549 glysoja_022437 glysoja_017225 glysoja_016247 glysoja_025772 glysoja_039433 glysoja_006648 glysoja_010001 glysoja_016448 glysoja_023109 glysoja_013253 glysoja_017331 glysoja_005508 glysoja_008480 glysoja_030200 glysoja_008759
glysoja_048169 glysoja_029648 glysoja_027401 glysoja_017188 glysoja_025981 glysoja_023231 glysoja_013448 glysoja_028628 glysoja_009894 glysoja_038796 glysoja_050343 glysoja_022279 glysoja_047025 glysoja_013281 glysoja_026784 glysoja_001764 glysoja_003008 glysoja_027920 glysoja_016108 glysoja_032990 glysoja_012496 glysoja_035452 glysoja_013172 glysoja_007673 glysoja_015089
glysoja_029435 glysoja_000364 glysoja_004719 glysoja_032097 glysoja_005710 glysoja_036256 glysoja_038192 glysoja_038169 glysoja_038901 glysoja_018097 glysoja_040433 glysoja_028952 glysoja_035410 glysoja_002476 glysoja_028882 glysoja_040685 glysoja_027402 glysoja_015373 glysoja_023246 glysoja_012066 glysoja_046920 glysoja_003382 glysoja_036833 glysoja_008030 glysoja_047494
glysoja_016329 glysoja_037681 glysoja_024030 glysoja_043197 glysoja_048346 glysoja_033988 glysoja_001668 glysoja_001581 glysoja_034340 glysoja_009311 glysoja_027835 glysoja_011189 glysoja_048357 glysoja_033831 glysoja_032488 glysoja_046601 glysoja_025324 glysoja_009538 glysoja_049615 glysoja_001333 glysoja_041124 glysoja_026186 glysoja_019136 glysoja_039384 glysoja_011436
glysoja_024903 glysoja_023508 glysoja_004238 glysoja_021537 glysoja_016540 glysoja_037989 glysoja_027822 glysoja_016428 glysoja_046071 glysoja_039695 glysoja_000332 glysoja_008995 glysoja_003052 glysoja_009310 glysoja_024520 glysoja_000114 glysoja_024894 glysoja_038364 glysoja_024763 glysoja_000270 glysoja_015896 glysoja_014999 glysoja_015732 glysoja_018453 glysoja_038414
glysoja_007850 glysoja_027015 glysoja_005353 glysoja_048854 glysoja_046617 glysoja_030847 glysoja_030881 glysoja_017605 glysoja_028657 glysoja_043105 glysoja_012223 glysoja_011561 glysoja_023915 glysoja_010026 glysoja_017888 glysoja_022314 glysoja_046378 glysoja_023138 glysoja_045658 glysoja_041386 glysoja_005972 glysoja_024011 glysoja_009982 glysoja_003097 glysoja_044068
glysoja_019665 glysoja_024975 glysoja_019233 glysoja_016517 glysoja_016237 glysoja_000623 glysoja_031457 glysoja_048612 glysoja_014551 glysoja_045203 glysoja_037641 glysoja_002849 glysoja_025182 glysoja_029297 glysoja_000583 glysoja_030035 glysoja_041832 glysoja_017071 glysoja_006342 glysoja_008641 glysoja_003673 glysoja_041965 glysoja_033219 glysoja_019811 glysoja_021841
glysoja_018554 glysoja_028398 glysoja_020638 glysoja_027905 glysoja_030888 glysoja_027487 glysoja_035085 glysoja_043405 glysoja_041731 glysoja_027208 glysoja_007321 glysoja_027220 glysoja_047225 glysoja_017767 glysoja_026857 glysoja_013716 glysoja_001542 glysoja_028413 glysoja_037225 glysoja_018353 glysoja_032245 glysoja_030726 glysoja_018211 glysoja_034016 glysoja_009123
glysoja_047849 glysoja_023939 glysoja_047277 glysoja_015438 glysoja_025149 glysoja_040901 glysoja_015716 glysoja_015027 glysoja_029880 glysoja_034931 glysoja_013683 glysoja_034009 glysoja_021364 glysoja_001474 glysoja_043818 glysoja_043001 glysoja_050042 glysoja_029356 glysoja_027111 glysoja_016637 glysoja_030582 glysoja_016080 glysoja_040752 glysoja_008694 glysoja_012915
glysoja_028499 glysoja_019037 glysoja_036489 glysoja_038625 glysoja_003170 glysoja_036368 glysoja_041101 glysoja_036276 glysoja_031549 glysoja_021320 glysoja_020178 glysoja_009295 glysoja_008675 glysoja_015134 glysoja_018941 glysoja_012438 glysoja_044711 glysoja_034043 glysoja_025744 glysoja_025525 glysoja_043772 glysoja_007742 glysoja_024662 glysoja_036413 glysoja_019543
glysoja_011785 glysoja_036439 glysoja_004258 glysoja_015646 glysoja_021849 glysoja_020116 glysoja_044287 glysoja_036182 glysoja_018079 glysoja_035718 glysoja_007952 glysoja_014061 glysoja_048484 glysoja_045488 glysoja_019806 glysoja_004758 glysoja_005758 glysoja_028630 glysoja_029261 glysoja_035150 glysoja_046321 glysoja_029378 glysoja_028364 glysoja_021149 glysoja_028009
glysoja_017452 glysoja_038297 glysoja_025518 glysoja_041931 glysoja_046563 glysoja_005099 glysoja_011626 glysoja_006079 glysoja_036947 glysoja_028866 glysoja_015252 glysoja_024009 glysoja_023845 glysoja_007007 glysoja_007331 glysoja_012098 glysoja_023306 glysoja_035056 glysoja_030556 glysoja_008413 glysoja_001855 glysoja_010616 glysoja_005292 glysoja_048307 glysoja_026833
glysoja_022420 glysoja_028018 glysoja_018774 glysoja_016942 glysoja_041131 glysoja_025309 glysoja_023664 glysoja_018363 glysoja_003357 glysoja_035062 glysoja_032946 glysoja_034781 glysoja_047664 glysoja_045673 glysoja_020936 glysoja_036441 glysoja_001743 glysoja_008706 glysoja_011980 glysoja_004157 glysoja_038800 glysoja_037126 glysoja_042259 glysoja_037428 glysoja_023262
glysoja_009316 glysoja_038303 glysoja_002155 glysoja_016762 glysoja_016829 glysoja_024352 glysoja_024612 glysoja_039096 glysoja_031334 glysoja_020099 glysoja_042342 glysoja_034355 glysoja_010355 glysoja_016342 glysoja_048449 glysoja_001840 glysoja_002185 glysoja_009437 glysoja_036598 glysoja_034852 glysoja_009294 glysoja_011905 glysoja_009620 glysoja_050218 glysoja_034870
glysoja_025450 glysoja_046852 glysoja_030056 glysoja_004184 glysoja_036582 glysoja_009366 glysoja_013077 glysoja_031296 glysoja_037384 glysoja_012523 glysoja_025547 glysoja_025897 glysoja_029017 glysoja_031190 glysoja_024829 glysoja_039233 glysoja_008607 glysoja_003074 glysoja_028892 glysoja_022222 glysoja_044568 glysoja_030472 glysoja_022421 glysoja_025760 glysoja_030170
glysoja_008035 glysoja_019937 glysoja_014654 glysoja_010867 glysoja_008466 glysoja_013852 glysoja_041526 glysoja_021362 glysoja_031916 glysoja_024551 glysoja_009910 glysoja_045734 glysoja_027854 glysoja_029157 glysoja_026318 glysoja_000672 glysoja_005675 glysoja_033695 glysoja_018561 glysoja_029882 glysoja_027820 glysoja_011450 glysoja_012766 glysoja_025134 glysoja_021960
glysoja_007141 glysoja_004582 glysoja_016387 glysoja_000280 glysoja_048042 glysoja_028295 glysoja_005455 glysoja_003988 glysoja_008585 glysoja_016606 glysoja_007880 glysoja_044800 glysoja_008850 glysoja_022807 glysoja_027961 glysoja_025106 glysoja_000674 glysoja_008627 glysoja_032896 glysoja_035691 glysoja_022203 glysoja_015693 glysoja_021786 glysoja_019800 glysoja_026429
glysoja_036995 glysoja_017147 glysoja_031323 glysoja_011951 glysoja_021684 glysoja_017277 glysoja_036151 glysoja_022122 glysoja_042591 glysoja_039054 glysoja_018623 glysoja_014780 glysoja_015710 glysoja_029231 glysoja_003020 glysoja_041090 glysoja_033395 glysoja_036983 glysoja_035694 glysoja_038420 glysoja_031591 glysoja_036085 glysoja_019384 glysoja_035882 glysoja_013073
glysoja_030642 glysoja_029403 glysoja_037976 glysoja_004337 glysoja_029834 glysoja_010908 glysoja_003952 glysoja_039673 glysoja_011650 glysoja_045806 glysoja_015519 glysoja_002698 glysoja_034511 glysoja_045295 glysoja_027116 glysoja_009709 glysoja_036225 glysoja_019794 glysoja_044370 glysoja_032927 glysoja_033960 glysoja_045147 glysoja_006474 glysoja_043101 glysoja_042701
glysoja_046898 glysoja_027582 glysoja_014937 glysoja_033680 glysoja_033824 glysoja_027702 glysoja_037818 glysoja_002394 glysoja_037902 glysoja_034736 glysoja_044962 glysoja_016831 glysoja_019040 glysoja_032419 glysoja_038459 glysoja_029493 glysoja_039893 glysoja_008521 glysoja_001753 glysoja_041317 glysoja_035421 glysoja_004334 glysoja_013758 glysoja_049272 glysoja_046366
glysoja_021154 glysoja_035749 glysoja_017228 glysoja_044156 glysoja_011180 glysoja_004262 glysoja_035892 glysoja_007523 glysoja_022367 glysoja_017554 glysoja_027636 glysoja_011489 glysoja_044956 glysoja_047053 glysoja_029242 glysoja_045113 glysoja_016827 glysoja_036249 glysoja_046266 glysoja_004597 glysoja_038734 glysoja_024595 glysoja_035896 glysoja_020546 glysoja_034497
glysoja_013337 glysoja_006411 glysoja_014761 glysoja_005690 glysoja_029029 glysoja_012409 glysoja_029634 glysoja_048335 glysoja_043606 glysoja_014768 glysoja_015649 glysoja_009355 glysoja_044494 glysoja_020676 glysoja_037955 glysoja_001664 glysoja_043632 glysoja_034652 glysoja_046770 glysoja_009733 glysoja_049830 glysoja_010873 glysoja_016258 glysoja_021802 glysoja_047360
glysoja_045096 glysoja_021657 glysoja_011061 glysoja_034808 glysoja_032188 glysoja_047542 glysoja_050175 glysoja_028113 glysoja_029954 glysoja_004035 glysoja_002045 glysoja_008690 glysoja_047259 glysoja_042336 glysoja_004325 glysoja_005476 glysoja_044062 glysoja_031276 glysoja_021519 glysoja_023890 glysoja_003614 glysoja_016241 glysoja_018479 glysoja_017756 glysoja_049430
glysoja_027008 glysoja_004889 glysoja_012339 glysoja_029769 glysoja_028908 glysoja_046836 glysoja_009076 glysoja_004041 glysoja_018027 glysoja_033786 glysoja_024217 glysoja_022172 glysoja_004750 glysoja_003427 glysoja_031039 glysoja_031544 glysoja_014964 glysoja_024672 glysoja_009193 glysoja_004040 glysoja_025159 glysoja_037523 glysoja_046401 glysoja_011758 glysoja_036059
glysoja_012256 glysoja_043313 glysoja_029937 glysoja_015442 glysoja_027751 glysoja_034397 glysoja_000548 glysoja_048076 glysoja_021298 glysoja_012400 glysoja_049192 glysoja_003331 glysoja_021544 glysoja_026002 glysoja_000996 glysoja_025328 glysoja_017011 glysoja_007979 glysoja_000204 glysoja_044852 glysoja_005027 glysoja_047576 glysoja_042840 glysoja_026038 glysoja_046414
glysoja_042369 glysoja_001103 glysoja_020330 glysoja_016656 glysoja_016495 glysoja_022953 glysoja_047986 glysoja_005346 glysoja_040279 glysoja_006839 glysoja_040646 glysoja_040488 glysoja_043622 glysoja_042855 glysoja_024012 glysoja_014149 glysoja_045207 glysoja_010544 glysoja_001161 glysoja_040617 glysoja_043273 glysoja_029900 glysoja_031675 glysoja_002068 glysoja_028846
glysoja_011213 glysoja_022497 glysoja_017712 glysoja_006387 glysoja_010902 glysoja_035285 glysoja_046574 glysoja_016070 glysoja_040796 glysoja_005276 glysoja_029185 glysoja_015317 glysoja_025164 glysoja_032523 glysoja_016443 glysoja_016510 glysoja_037639 glysoja_027120 glysoja_049701 glysoja_001091 glysoja_024806 glysoja_012806 glysoja_027587 glysoja_025517 glysoja_014812
glysoja_023568 glysoja_006955 glysoja_049591 glysoja_028827 glysoja_026749 glysoja_025719 glysoja_021255 glysoja_030268 glysoja_020756 glysoja_038290 glysoja_034252 glysoja_019149 glysoja_003024 glysoja_004412 glysoja_035945 glysoja_030388 glysoja_046309 glysoja_008036 glysoja_038830 glysoja_027215 glysoja_026436 glysoja_006353 glysoja_043290 glysoja_023896 glysoja_042540
glysoja_032309 glysoja_044498 glysoja_032711 glysoja_011670 glysoja_004080 glysoja_029835 glysoja_042635 glysoja_026223 glysoja_033745 glysoja_027687 glysoja_014847 glysoja_008488 glysoja_021378 glysoja_023072 glysoja_008677 glysoja_039953 glysoja_026681 glysoja_013859 glysoja_032658 glysoja_031447 glysoja_047250 glysoja_042949 glysoja_021268 glysoja_040510 glysoja_000760
glysoja_014889 glysoja_005355 glysoja_012840 glysoja_008555 glysoja_032766 glysoja_007301 glysoja_005996 glysoja_003458 glysoja_007583 glysoja_045328 glysoja_043358 glysoja_011314 glysoja_034581 glysoja_018406 glysoja_047319 glysoja_013266 glysoja_002053 glysoja_042663 glysoja_006694 glysoja_043255 glysoja_035373 glysoja_028863 glysoja_049217 glysoja_001090 glysoja_038055
glysoja_017996 glysoja_003832 glysoja_034614 glysoja_019813 glysoja_018308 glysoja_021782 glysoja_025471 glysoja_043598 glysoja_042600 glysoja_027089 glysoja_034847 glysoja_044978 glysoja_019548 glysoja_029138 glysoja_016242 glysoja_004510 glysoja_028283 glysoja_029097 glysoja_030620 glysoja_038784 glysoja_028675 glysoja_007788 glysoja_017681 glysoja_019129 glysoja_005820
glysoja_012808 glysoja_045982 glysoja_017177 glysoja_018367 glysoja_023236 glysoja_041368 glysoja_019635 glysoja_006570 glysoja_025390 glysoja_002507 glysoja_012697 glysoja_040247 glysoja_016107 glysoja_026711 glysoja_009950 glysoja_025461 glysoja_030613 glysoja_003979 glysoja_029702 glysoja_031745 glysoja_027818 glysoja_026173 glysoja_043775 glysoja_025282 glysoja_038530
glysoja_037335 glysoja_008007 glysoja_023560 glysoja_050157 glysoja_047001 glysoja_050242 glysoja_033911 glysoja_045012 glysoja_049979 glysoja_009284 glysoja_003315 glysoja_035794 glysoja_007242 glysoja_007420 glysoja_004816 glysoja_017039 glysoja_027609 glysoja_041266 glysoja_032727 glysoja_008064 glysoja_021600 glysoja_030443 glysoja_036160 glysoja_046405

Regulon: glysoja_023129 targets
